A KEGG organism pathway
Organism: Brevundimonas fontaquae (Prokaryotes > Bacteria > Alphaproteobacteria > Brevundimonas)
The steps and any description are KEGG's general ones. This genome's genes are matched to them by orthology.
Only part of this genome's gene assignments is listed here.

Reaction sequence 1 (genes listed for only part of it):
1. GTP => Formamidopyrimidine nucleoside triphosphate. GTP + H2O <=> Formamidopyrimidine nucleoside triphosphate (R00428, EC 3.5.4.16). Catalysed by GTP cyclohydrolase IA: folE (JX001_00165), folE (JX001_13595).
2. Formamidopyrimidine nucleoside triphosphate => 2,5-Diaminopyrimidine nucleoside triphosphate. Formamidopyrimidine nucleoside triphosphate + H2O <=> 2,5-Diaminopyrimidine nucleoside triphosphate + Formate (R05046, EC 3.5.4.16). Catalysed by GTP cyclohydrolase IA: folE.
3. 2,5-Diaminopyrimidine nucleoside triphosphate <=> 2,5-Diamino-6-(5'-triphosphoryl-3',4'-trihydroxy-2'-oxopentyl)-amino-4-oxopyrimidine (R05048, EC 3.5.4.16). Catalysed by GTP cyclohydrolase IA: folE.
4. 2,5-Diamino-6-(5'-triphosphoryl-3',4'-trihydroxy-2'-oxopentyl)-amino-4-oxopyrimidine => 7,8-Dihydroneopterin 3'-triphosphate. 7,8-Dihydroneopterin 3'-triphosphate + H2O <=> 2,5-Diamino-6-(5'-triphosphoryl-3',4'-trihydroxy-2'-oxopentyl)-amino-4-oxopyrimidine (R04639, EC 3.5.4.16). Catalysed by GTP cyclohydrolase IA: folE.
5. 7,8-Dihydroneopterin 3'-triphosphate => 6-Carboxy-5,6,7,8-tetrahydropterin. Reaction R09959.
6. 6-Carboxy-5,6,7,8-tetrahydropterin => 7-Carboxy-7-carbaguanine. 6-Carboxy-5,6,7,8-tetrahydropterin <=> 7-Carboxy-7-carbaguanine + Ammonia (R10002, EC 4.3.99.3). Catalysed by 7-carboxy-7-deazaguanine synthase: queE (JX001_13140).
7. 7-Carboxy-7-carbaguanine => 7-Cyano-7-carbaguanine. 2 ATP + Ammonia + 7-Carboxy-7-carbaguanine <=> 2 AMP + 2 Diphosphate + 7-Cyano-7-carbaguanine (R09978, EC 6.3.4.20). Catalysed by 7-cyano-7-deazaguanine synthase: queC (JX001_13145).
8. 7-Cyano-7-carbaguanine => 7-Aminomethyl-7-carbaguanine. 7-Aminomethyl-7-carbaguanine + 2 NADP+ <=> 7-Cyano-7-carbaguanine + 2 NADPH + 2 H+ (R07605, EC 1.7.1.13). Catalysed by 7-cyano-7-deazaguanine reductase: queF (JX001_12730).

Further reactions:
  7,8-Dihydroneopterin => 6-(Hydroxymethyl)-7,8-dihydropterin. 7,8-Dihydroneopterin <=> Glycolaldehyde + 6-(Hydroxymethyl)-7,8-dihydropterin (R03504, EC 4.1.2.25). Catalysed by 7,8-dihydroneopterin aldolase/epimerase/oxygenase: folB (JX001_14425).
  6-(Hydroxymethyl)-7,8-dihydropterin => 6-Hydroxymethyl-7,8-dihydropterin diphosphate. ATP + 6-(Hydroxymethyl)-7,8-dihydropterin <=> AMP + 6-Hydroxymethyl-7,8-dihydropterin diphosphate (R03503, EC 2.7.6.3). Catalysed by 2-amino-4-hydroxy-6-hydroxymethyldihydropteridine diphosphokinase: folK (JX001_10425).
  6-(Hydroxymethyl)-7,8-dihydropterin => Dihydropteroate. 6-(Hydroxymethyl)-7,8-dihydropterin + 4-Aminobenzoate <=> Dihydropteroate + H2O (R03066, EC 2.5.1.15). Catalysed by dihydropteroate synthase: folP (JX001_15675).
  6-Hydroxymethyl-7,8-dihydropterin diphosphate => Dihydropteroate. 6-Hydroxymethyl-7,8-dihydropterin diphosphate + 4-Aminobenzoate <=> Diphosphate + Dihydropteroate (R03067, EC 2.5.1.15). Catalysed by dihydropteroate synthase: folP.
  GTP => 2,5-Diamino-6-(5-phospho-D-ribosylamino)pyrimidin-4(3H)-one. GTP + 4 H2O <=> Formate + 2,5-Diamino-6-(5-phospho-D-ribosylamino)pyrimidin-4(3H)-one + 2 Orthophosphate (R00425, EC 3.5.4.25). Catalysed by 3,4-dihydroxy 2-butanone 4-phosphate synthase / GTP cyclohydrolase II: ribB (JX001_10005).
  7,8-Dihydroneopterin => 7,8-Dihydroxanthopterin. 7,8-Dihydroneopterin + Oxygen <=> 7,8-Dihydroxanthopterin + Formate + Glycolaldehyde (R11037, EC 1.13.11.81). Catalysed by 7,8-dihydroneopterin aldolase/epimerase/oxygenase: folB.
  7,8-Dihydroneopterin <=> 7,8-Dihydromonapterin (R11073, EC 5.1.99.8). Catalysed by 7,8-dihydroneopterin aldolase/epimerase/oxygenase: folB.
  4a-Hydroxytetrahydrobiopterin => Dihydrobiopterin. 4a-Hydroxytetrahydrobiopterin <=> Dihydrobiopterin + H2O (R04734, EC 4.2.1.96). Catalysed by 4a-hydroxytetrahydrobiopterin dehydratase: JX001_01495.

Name of this pathway: Folate biosynthesis - Brevundimonas fontaquae
KEGG pathway bfq00790
Class: Metabolism > Metabolism of cofactors and vitamins

Modules complete in this genome:
  PreQ1 biosynthesis, GTP => 7-Aminomethyl-7-deazaguanine (M00988)
